Glycolysis in Sutcliffiella cohnii DSM 6307

Genome GCF_002250055.1 (Bacilli); 10 of 18 orthologous groups present.

- Pgi, Glucose-6-phosphate isomerase (COG0166; EC 5.3.1.9): BC6307_RS18385 (WP_066420831.1, 449 aa)
  alpha-D-glucose 6-phosphate = beta-D-fructose 6-phosphate
- PfkA, 6-phosphofructokinase, ATP- or PPi-dependent (COG0205; EC 2.7.1.11;EC 2.7.1.90): BC6307_RS15400 (WP_066421069.1, 319 aa), BC6307_RS16870 (WP_066420127.1, 319 aa)
  beta-D-fructose 6-phosphate + ATP = beta-D-fructose 1,6-bisphosphate + ADP + H(+); beta-D-fructose 6-phosphate + diphosphate = beta-D-fructose 1,6-bisphosphate + phosphate + H(+)
- RbsK, 6-phosphofructokinase, ribokinase family (COG0524; EC 2.7.1.11): BC6307_RS00555 (WP_066416202.1, 293 aa), BC6307_RS05705 (WP_066418756.1, 327 aa), BC6307_RS07055 (WP_066411271.1, 281 aa), BC6307_RS07425 (WP_066411128.1, 272 aa), BC6307_RS24050 (WP_066419785.1, 306 aa)
  beta-D-fructose 6-phosphate + ATP = beta-D-fructose 1,6-bisphosphate + ADP + H(+)
- Fba, Fructose bisphosphate aldolase, class II (COG0191; EC 4.1.2.13): BC6307_RS22135 (WP_066421507.1, 285 aa)
  beta-D-fructose 1,6-bisphosphate = D-glyceraldehyde 3-phosphate + dihydroxyacetone phosphate
- TpiA, Triosephosphate isomerase (COG0149; EC 5.3.1.1): BC6307_RS19305 (WP_066419543.1, 253 aa)
  D-glyceraldehyde 3-phosphate = dihydroxyacetone phosphate
- GapA, Glyceraldehyde-3-phosphate dehydrogenase (COG0057; EC 1.2.1.12): BC6307_RS16785 (WP_066415354.1, 343 aa), BC6307_RS19315 (WP_066419539.1, 335 aa)
  D-glyceraldehyde 3-phosphate + phosphate + NAD(+) = (2R)-3-phospho-glyceroyl phosphate + NADH + H(+)
- Pgk, 3-phosphoglycerate kinase (COG0126; EC 2.7.2.3): BC6307_RS19310 (WP_066419541.1, 395 aa)
  (2R)-3-phosphoglycerate + ATP = (2R)-3-phospho-glyceroyl phosphate + ADP
- GpmI, Phosphoglycerate mutase, BPG-independent (COG0696; EC 5.4.2.12): BC6307_RS19300 (WP_066419544.1, 511 aa)
  (2R)-2-phosphoglycerate = (2R)-3-phosphoglycerate
- Eno, Enolase (COG0148; EC 4.2.1.11): BC6307_RS19295 (WP_066419546.1, 431 aa)
  (2R)-2-phosphoglycerate = phosphoenolpyruvate + H2O
- PykF, Pyruvate kinase (COG0469; EC 2.7.1.40): BC6307_RS16865 (WP_066420128.1, 584 aa)
  pyruvate + ATP = phosphoenolpyruvate + ADP + H(+)
Not found in this genome: Glk (COG0837), Hxk (COG5026), OxdD (COG2140), Pfk2 (COG4809), Fba1 (COG3588), FbaB (COG1830), GpmA (COG0588), ApgM (COG3635)
